Carbohydrate-active enzymes of one genome, by CAZy family (locus or protein name [GenBank protein]).
Glycoside Hydrolases (GH) in 75 proteins; GlycosylTransferases (GT) in 39 proteins; Polysaccharide Lyases (PL) in 1 proteins; Carbohydrate Esterases (CE) in 5 proteins; Carbohydrate-Binding Modules (CBM) in 13 proteins

GH1 (8): DEO52_12825 [AWJ10223.1]; DEO52_20400 [AWJ11598.1]; DEO52_17855 [AWJ11123.1]; DEO52_19440 [AWJ11414.1]; DEO52_16540 [AWJ10886.1]; DEO52_19530 [AWJ11431.1]; DEO52_20810 [AWJ11674.1]; DEO52_05840 [AWJ08923.1]
GH2 (1): DEO52_10520 (LacZ) [AWJ09794.1]
GH3 (2): DEO52_07420 [AWJ09211.1]; DEO52_16505 [AWJ10879.1]
GH4 (7): DEO52_26165 [AWJ12879.1]; DEO52_00185 [AWJ12513.1]; DEO52_24860 [AWJ12429.1]; DEO52_08375 [AWJ09391.1]; DEO52_08990 [AWJ09501.1]; DEO52_10965 [AWJ09877.1]; DEO52_25245 [AWJ12501.1]
GH5+CBM35 (1): DEO52_19535 [AWJ11432.1]
GH8 (2): DEO52_24125 [AWJ12296.1]; DEO52_24165 [AWJ12303.1]
GH13 (4): DEO52_00195 (TreC) [AWJ07917.1]; DEO52_15480 [AWJ10696.1]; DEO52_12165 [AWJ10097.1]; DEO52_24440 [AWJ12352.1]
GH18 (1): DEO52_08160 [AWJ09350.1]
GH19 (1): DEO52_17920 [AWJ11136.1]
GH23 (8): DEO52_25845 [AWJ12819.1]; DEO52_15205 [AWJ10650.1]; DEO52_18430 [AWJ11232.1]; DEO52_01310 [AWJ12525.1]; DEO52_21160 [AWJ11742.1]; DEO52_09295 [AWJ09561.1]; DEO52_14575 [AWJ10535.1]; DEO52_11375 [AWJ09950.1]
GH23+CBM50+CBM50 (1): DEO52_02585 [AWJ08338.1]
GH24 (6): DEO52_11290 [AWJ09935.1]; DEO52_09200 [AWJ09542.1]; DEO52_06145 [AWJ08980.1]; DEO52_15180 [AWJ10646.1]; DEO52_07720 [AWJ09266.1]; DEO52_18855 [AWJ11310.1]
GH31 (2): DEO52_05870 [AWJ08928.1]; DEO52_24870 [AWJ12431.1]
GH32 (2): DEO52_04165 [AWJ08627.1]; DEO52_20460 [AWJ12695.1]
GH33 (1): DEO52_10635 [AWJ09815.1]
GH37 (2): DEO52_24055 (TreF) [AWJ12283.1]; DEO52_14565 (TreA) [AWJ10533.1]
GH42 (1): DEO52_03700 [AWJ08544.1]
GH43 (1): DEO52_01985 [AWJ08236.1]
GH43+CBM91 (2): DEO52_00590 [AWJ07984.1]; DEO52_21595 [AWJ11822.1]
GH53 (1): DEO52_03695 [AWJ08543.1]
GH77 (1): DEO52_23615 [AWJ12197.1]
GH78 (2): DEO52_12095 [AWJ10083.1]; DEO52_12435 [AWJ10149.1]
GH102 (1): DEO52_20035 [AWJ11528.1]
GH103 (1): DEO52_19355 [AWJ11397.1]
GH105 (1): DEO52_15035 [AWJ10619.1]
GH108 (1): DEO52_08830 [AWJ09476.1]
GH186 (2): DEO52_07200 (MdoG) [AWJ09171.2]; DEO52_12735 [AWJ10205.1]
GHnc (7): DEO52_27425 [AWJ13112.1]; DEO52_21420 [AWJ11791.1]; DEO52_15730 [AWJ10741.2]; DEO52_24430 [AWJ12350.1]; DEO52_28125 [AWJ13235.1]; DEO52_27565 [AWJ13143.1]; DEO52_07375 (YceG) [AWJ12585.1]
GT2 (11): DEO52_23935 [AWJ12261.1]; DEO52_26220 (PgaC) [AWJ12889.1]; DEO52_24185 (BcsA) [AWJ12307.1]; DEO52_16190 [AWJ10824.1]; DEO52_24635 [AWJ12389.1]; DEO52_24645 [AWJ12391.1]; DEO52_16180 [AWJ10822.1]; DEO52_16095 [AWJ10806.1]; DEO52_24570 [AWJ12378.1]; DEO52_24135 (BcsA) [AWJ12297.1]; DEO52_07205 [AWJ09172.1]
GT4 (2): DEO52_24625 [AWJ12387.1]; DEO52_24630 [AWJ12388.1]
GT5 (1): DEO52_23670 [AWJ12208.1]
GT9 (5): DEO52_24610 (fragment) [AWJ12723.1]; DEO52_24590 [AWJ12382.1]; DEO52_08050 [AWJ09329.1]; DEO52_24595 [AWJ12383.1]; DEO52_24620 (RfaQ) [AWJ12386.1]
GT19 (1): DEO52_02425 [AWJ08317.1]
GT20 (1): DEO52_15050 [AWJ10622.1]
GT28 (1): DEO52_01885 (MurG) [AWJ08216.1]
GT30 (1): DEO52_24640 [AWJ12390.1]
GT35 (2): DEO52_23665 [AWJ12207.1]; DEO52_23620 [AWJ12198.1]
GT51 (4): DEO52_18260 [AWJ11199.1]; DEO52_22630 [AWJ12018.1]; DEO52_23520 [AWJ12179.1]; DEO52_02265 (MrcB) [AWJ08288.1]
GT73 (1): DEO52_24600 [AWJ12384.1]
GT83 (1): DEO52_23920 [AWJ12258.1]
GT99+GT2+GTnc (1): DEO52_16080 [AWJ10803.1]
GT119 (2): DEO52_01880 (FtsW) [AWJ08215.1]; DEO52_04875 (MrdB) [AWJ08758.1]
GT121 (1): DEO52_24605 [AWJ12722.1]
GT130 (1): DEO52_16175 [AWJ10821.1]
GTnc (1): DEO52_16170 [AWJ10820.1]
PL22 (1): DEO52_20485 [AWJ11614.1]
CE4 (1): DEO52_11880 (PuuE) [AWJ10042.1]
CE4+GH153 (1): DEO52_26225 [AWJ13009.1]
CE8 (1): DEO52_05510 [AWJ08859.1]
CE9 (1): DEO52_05045 [AWJ08783.1]
CE11 (1): DEO52_01915 (LpxC) [AWJ08222.1]
CBM34+GH13 (1): DEO52_03250 [AWJ08457.1]
CBM41+CBM48+GH13 (1): DEO52_02245 [AWJ08285.1]
CBM48+GH13 (2): DEO52_23685 [AWJ12211.1]; DEO52_23680 [AWJ12210.1]
CBM50 (4): DEO52_11535 [AWJ09977.1]; DEO52_14945 [AWJ10601.1]; DEO52_19720 [AWJ11467.1]; DEO52_20735 [AWJ11659.1]

This is Klebsiella pneumoniae L201.